EMBL GEMs Porphyrobacter neustonensis DSM 9434: Tyrosine metabolism
Organism: Porphyrobacter neustonensis DSM 9434
7 reactions and 3 genes.
The model file names no subsystems; reactions are grouped by the subsystem or pathway that their identifiers have in BiGG, VMH, KEGG or MetaCyc, so a group may be only a fragment of its pathway.

1. 4 Hydroxyphenylpyruvateoxygen oxidoreductase (34HPPOR), EC 1.13.11.27
   3-(4-Hydroxyphenyl)pyruvate + O2 → CO2 + Homogentisate  (cytosol)
   Genes: WP_068350596.1

2. Homogentisateoxygen 1 2 oxidoreductase  decyclizing (HGNTOR), EC 1.13.11.5
   O2 + Homogentisate → H+ + 4 Maleylacetoacetate  (cytosol)

3. Maleylacetoacetate isomerase (MACACI), EC 5.2.1.2
   4 Maleylacetoacetate → 4 Fumarylacetoacetate  (cytosol)
   Genes: WP_068353301.1

4. Fumarylacetoacetase (FUMAC), EC 3.7.1.2
   H2O + 4 Fumarylacetoacetate → Acetoacetate + Fumarate + H+  (cytosol)

5. 4 carboxy 2 hydroxymuconate 6 semialdehyde dehydrogenase (4C2HM6SADH), EC 1.2.1.60
   H2O + NAD+ + 2-Hydroxy-5-carboxymethylmuconate-Semialdehyde → 2 H+ + NADH + 5-Carboxymethyl-2-hydroxymuconate  (cytosol)

6. 5 carboxymethyl 2 hydroxymuconate delta isomerase (5CM2HMUDI), EC 5.3.3.10
   5-Carboxymethyl-2-hydroxymuconate → 5-Carboxy-2-oxohept-3-enedioate  (cytosol)

7. 2-hydroxyhepta-2,4-diene-1,7-dioate isomerase (HHDDI)
   2-Hydroxyhepta-2-4-dienedioate ⇌ 2-Oxohept-3-ene-1,7-dioate  (cytosol)
   Genes: WP_068349427.1

Genes: WP_068350596.1, WP_068349427.1, WP_068353301.1